UDP-alpha-D-glucuronate biosynthesis in Paenalkalicoccus suaedae

Class: Nucleotide-sugar biosynthesis. Proteins placed by automatic annotation (unreviewed entries).

Sub-pathway: UDP-alpha-D-glucuronate from UDP-alpha-D-glucose
Step 1 of 1: UDP-glucose 6-dehydrogenase (EC 1.1.1.22). Genes: FLK61_38975 (A0A859FHP6)
  UDP-alpha-D-glucose + 2 NAD(+) + H2O = UDP-alpha-D-glucuronate + 2 NADH + 3 H(+) [RHEA:23596]
